Pathway: Nitrogen metabolism - Citrobacter arsenatis
KEGG pathway cars00910
Organism: Citrobacter arsenatis (Prokaryotes > Bacteria > Enterobacteria > Citrobacter)
Genes are placed on KEGG's reference pathway by orthology. The organism may not use every step.
Class: Metabolism > Energy metabolism

Dissimilatory nitrate reduction, nitrate => ammonia (module M00530, complete in this genome):
(1) Nitrate => Nitrite. Nitrite + Acceptor + H2O <=> Nitrate + Reduced acceptor (R00798, EC 1.7.99.-). Catalysed by nitrate reductase / nitrite oxidoreductase, alpha subunit: E1B03_13455, E1B03_14860; nitrate reductase / nitrite oxidoreductase, beta subunit: narH (E1B03_13460), narH (E1B03_14855); nitrate reductase gamma subunit: narI (E1B03_13470), narI (E1B03_14845); nitrate reductase (cytochrome): napA (E1B03_18015); nitrate reductase (cytochrome), electron transfer subunit: napB (E1B03_18000). Alternatively: Nitrate + Hydroquinone <=> Nitrite + Quinone + H2O (R09497, EC 1.7.5.1). Catalysed by nitrate reductase / nitrite oxidoreductase, alpha subunit: E1B03_13455, E1B03_14860; nitrate reductase / nitrite oxidoreductase, beta subunit: narH; nitrate reductase gamma subunit: narI. Alternatively: 2 Ferrocytochrome + Nitrate <=> 2 Ferricytochrome + Nitrite + H2O (R03071, EC 1.9.6.1). Catalysed by nitrate reductase (cytochrome): napA.
(2) Nitrite => Ammonia. Ammonia + 3 NAD+ + 2 H2O <=> Nitrite + 3 NADH + 3 H+ (R00787, EC 1.7.1.15). Catalysed by nitrite reductase (NADH) large subunit: E1B03_24370; nitrite reductase (NADH) small subunit: nirD (E1B03_24375). Alternatively: Ammonia + 2 H2O + 6 Ferricytochrome c <=> Nitrite + 6 Ferrocytochrome c + 6 H+ (R05712, EC 1.7.2.2). Catalysed by nitrite reductase (cytochrome c-552): nrfA (E1B03_02835).

Further reactions:
  Carbamoyl phosphate => Carbamate. ATP + Carbamate <=> ADP + Carbamoyl phosphate (R01395, EC 2.7.2.2). Catalysed by carbamate kinase: E1B03_07370, E1B03_21625.
  Ammonia => L-Glutamine. ATP + L-Glutamate + Ammonia <=> ADP + Orthophosphate + L-Glutamine (R00253, EC 6.3.1.2). Catalysed by glutamine synthetase: E1B03_01720.
  L-Glutamate <=> Ammonia. L-Glutamate + NAD+ + H2O <=> 2-Oxoglutarate + Ammonia + NADH + H+ (R00243, EC 1.4.1.3). Catalysed by glutamate dehydrogenase (NAD(P)+): E1B03_15210.
  L-Glutamate <=> Ammonia. L-Glutamate + NADP+ + H2O <=> 2-Oxoglutarate + Ammonia + NADPH + H+ (R00248, EC 1.4.1.13, 1.4.1.3, 1.4.1.4). Catalysed by glutamate dehydrogenase (NAD(P)+): E1B03_15210; glutamate dehydrogenase (NADP+): E1B03_11695; glutamate synthase (NADPH) large chain: gltB (E1B03_23575); glutamate synthase (NADPH) small chain: E1B03_23580.
  L-Glutamine => L-Glutamate. 2 L-Glutamate + NADP+ <=> L-Glutamine + 2-Oxoglutarate + NADPH + H+ (R00114, EC 1.4.1.13). Catalysed by glutamate synthase (NADPH) large chain: gltB; glutamate synthase (NADPH) small chain: E1B03_23580.
  CO2 => HCO3-. HCO3- + H+ <=> CO2 + H2O (R10092, EC 4.2.1.1). Catalysed by carbonic anhydrase: E1B03_05175, E1B03_20290; carbonic anhydrase: E1B03_23845.
  Hydroxylamine => Ammonia. Ammonia + NAD+ + H2O <=> Hydroxylamine + NADH + H+ (R00143, EC 1.7.99.1). Catalysed by hydroxylamine reductase: priS (E1B03_17245).

Modules complete in this genome:
  Dissimilatory nitrate reduction, nitrate => ammonia (M00530)
